Organism: Desulfovibrio subterraneus. Proteins placed by automatic annotation (unreviewed entries).

Member: cytochrome-c oxidase (EC 7.1.1.9). Genes: DSM101010T_21860 (A0A7J0BKQ3)
  4 Fe(II)-[cytochrome c] + O2 + 8 H(+)(in) = 4 Fe(III)-[cytochrome c] + 2 H2O + 4 H(+)(out) [RHEA:11436]

Pathway: oxidative phosphorylation (energy metabolism) in Desulfovibrio subterraneus.
